Organism: Parvularcula bermudensis HTCC2503, genome GCF_000152825.2 (Alphaproteobacteria); 11 of 16 orthologous groups of one pathway present.

- GltA, Citrate synthase (COG0372; EC 2.3.3.16): PB2503_RS06535 (WP_013300448.1, 377 aa), PB2503_RS12250 (WP_013301568.1, 429 aa)
  oxaloacetate + acetyl-CoA + H2O = citrate + CoA + H(+)
- AcnA, Aconitase A (COG1048; EC 4.2.1.3): PB2503_RS03560 (WP_013299855.1, 895 aa)
  citrate = D-threo-isocitrate
- Icd, Isocitrate dehydrogenase (COG0538; EC 1.1.1.42): PB2503_RS10565 (WP_013301248.1, 403 aa)
  D-threo-isocitrate + NADP(+) = 2-oxoglutarate + CO2 + NADPH
- LeuB, Isocitrate dehydrogenase (COG0473; EC 1.1.1.42): PB2503_RS05785 (WP_013300298.1, 353 aa)
  D-threo-isocitrate + NADP(+) = 2-oxoglutarate + CO2 + NADPH
- SucA, 2-oxoglutarate dehydrogenase complex, dehydrogenase (E1) component (COG0567; EC 1.2.4.2): PB2503_RS09510 (WP_013301038.1, 990 aa)
  N(6)-[(R)-lipoyl]-L-lysyl-[protein] + 2-oxoglutarate + H(+) = N(6)-[(R)-S(8)-succinyldihydrolipoyl]-L-lysyl-[protein] + CO2
- SucD, Succinyl-CoA synthetase, alpha subunit (COG0074; EC 6.2.1.5): PB2503_RS09505 (WP_013301037.1, 299 aa)
  succinate + ATP + CoA = succinyl-CoA + ADP + phosphate
- SucC, Succinyl-CoA synthetase, beta subunit (COG0045; EC 6.2.1.5): PB2503_RS09780 (WP_013301096.1, 396 aa)
  succinate + ATP + CoA = succinyl-CoA + ADP + phosphate
- SdhA, Succinate dehydrogenase, flavoprotein subunit (COG1053; EC 1.3.5.1): PB2503_RS04340 (WP_041534887.1, 600 aa)
  a quinone + succinate = fumarate + a quinol
- SdhB/FrdB, Succinate dehydrogenase, Fe-S protein subunit (COG0479; EC 1.3.5.1): PB2503_RS04330 (WP_013300009.1, 265 aa)
  a quinone + succinate = fumarate + a quinol
- FumC, Fumarase hydratase, class II (COG0114; EC 4.2.1.2): PB2503_RS08365 (WP_238525762.1, 332 aa), PB2503_RS14950 (WP_238525760.1, 129 aa)
  (S)-malate = fumarate + H2O
- Mdh, Malate dehydrogenase (COG0039; EC 1.1.1.37): PB2503_RS00735 (WP_013299300.1, 326 aa)
  (S)-malate + NAD(+) = oxaloacetate + NADH + H(+)
Not found in this genome: AcnB (COG1049), IcdM (COG2838), TtdA (COG1951), FumA (COG1838), AllD (COG2055)

Pathway or system: TCA cycle.
